DTTP biosynthesis in Microbacterium rhizomatis

Class: Pyrimidine metabolism. Proteins placed by automatic annotation (unreviewed entries).

Member: thymidylate synthase (FAD) (EC 2.1.1.148). Genes: thyX (F6B43_05340, A0A5J5J4T2)
  dUMP + (6R)-5,10-methylene-5,6,7,8-tetrahydrofolate + NADPH + H(+) = dTMP + (6S)-5,6,7,8-tetrahydrofolate + NADP(+) [RHEA:29043]
